Pathway: Nitrogen metabolism - Geobacter sulfurreducens PCA
KEGG pathway gsu00910
Organism: Geobacter sulfurreducens PCA (Prokaryotes > Bacteria > Thermodesulfobacteriota > Geobacter)
Derived from the reference map by orthology, which does not show that the pathway is active here.
Class: Metabolism > Energy metabolism

The biological process of the nitrogen cycle is a complex interplay among different microorganisms catalyzing different reactions, where nitrogen is found in various oxidation states ranging from +5 in nitrate to -3 in ammonia. The core nitrogen cycle involves four reduction pathways and two oxidation pathways. Nitrogen fixation is the process of reducing atmospheric molecular nitrogen to ammonia, a biologically useful reduced form incorporated into amino acids and other vital compounds. The ability of fixing atmospheric nitrogen by the nitrogenase enzyme complex is present in restricted prokaryotes (diazotrophs). The other reduction pathways are assimilatory nitrate reduction and dissimilatory nitrate reduction both for conversion to ammonia, and denitrification. Denitrification is a respiration in which nitrate or nitrite is reduced as a terminal electron acceptor under low oxygen or anoxic conditions, producing gaseous nitrogen compounds (N2, NO and N2O) to the atmosphere. The two oxidation pathways are nitrification and anaerobic ammonium oxidation (anammox). Nitrification is the oxidation of ammonia (NH3) with oxygen into nitrite followed by the oxidation of nitrite into nitrate. The first step is performed by ammonia-oxidizing microorganisms (e.g., Nitrosomonas and Nitrosococcus) and the second step by nitrite-oxidizing microorganisms (e.g., Nitrobacter). Anammox is a biochemical process of oxidizing ammonium (NH4+) into dinitrogen gas (N2) using nitrite as an electron acceptor. It occurs in the anammoxosome, a membrane bound compartment inside the cytoplasm, of anammox bacteria (e.g., Planctomycetes).

Reactions:
Nitrogen => Ammonia. 16 ATP + Nitrogen + 8 Reduced ferredoxin + 8 H+ + 16 H2O <=> 16 Orthophosphate + 16 ADP + 8 Oxidized ferredoxin + 2 Ammonia + Hydrogen (R05185, EC 1.18.6.1). Catalysed by nitrogenase molybdenum-iron protein alpha chain: nifD (GSU2820); nitrogenase iron protein NifH: nifH (GSU2821); nitrogenase molybdenum-iron protein beta chain: nifK (GSU2819).
Nitrite => Ammonia. Ammonia + 2 H2O + 6 Ferricytochrome c <=> Nitrite + 6 Ferrocytochrome c + 6 H+ (R05712, EC 1.7.2.2). Catalysed by nitrite reductase (cytochrome c-552): nrfA (GSU3154), GSU0357; cytochrome c nitrite reductase small subunit: nrfH (GSU3155).
Carbamoyl phosphate => Carbamate. ATP + Carbamate <=> ADP + Carbamoyl phosphate (R01395, EC 2.7.2.2). Catalysed by carbamate kinase: cpkA (GSU2487).
Ammonia => L-Glutamine. ATP + L-Glutamate + Ammonia <=> ADP + Orthophosphate + L-Glutamine (R00253, EC 6.3.1.2). Catalysed by glutamine synthetase: glnA (GSU1835).
L-Glutamate <=> Ammonia. L-Glutamate + NAD+ + H2O <=> 2-Oxoglutarate + Ammonia + NADH + H+ (R00243, EC 1.4.1.2). Catalysed by glutamate dehydrogenase: GSU1564.
L-Glutamate <=> Ammonia. L-Glutamate + NADP+ + H2O <=> 2-Oxoglutarate + Ammonia + NADPH + H+ (R00248, EC 1.4.1.13, 1.4.1.4). Catalysed by glutamate dehydrogenase (NADP+): gdhA (GSU1305); glutamate synthase (NADPH) large chain: gltS (GSU3450); glutamate synthase (NADPH) small chain: nfnA (GSU3057).
L-Glutamine => L-Glutamate. 2 L-Glutamate + NADP+ <=> L-Glutamine + 2-Oxoglutarate + NADPH + H+ (R00114, EC 1.4.1.13). Catalysed by glutamate synthase (NADPH) large chain: gltS; glutamate synthase (NADPH) small chain: nfnA.
CO2 => HCO3-. HCO3- + H+ <=> CO2 + H2O (R10092, EC 4.2.1.1). Catalysed by carbonic anhydrase: GSU1442, can-2 (GSU2307), can-1 (GSU0067), GSU0809.
Hydroxylamine => Ammonia. Ammonia + NAD+ + H2O <=> Hydroxylamine + NADH + H+ (R00143, EC 1.7.99.1). Catalysed by hydroxylamine reductase: hcp (GSU0674).
2-Nitropropane => Nitrite. Ethylnitronate + Oxygen + Reduced FMN <=> Acetaldehyde + Nitrite + FMN + H2O (R00025, EC 1.13.12.16). Catalysed by nitronate monooxygenase: GSU1877.

Modules complete in this genome:
Nitrogen fixation, nitrogen => ammonia (M00175)
